Viral life cycle - HIV-1 - Pantoea phytostimulans
KEGG pathway pphi03250
Organism: Pantoea phytostimulans (Prokaryotes > Bacteria > Enterobacteria > Pantoea)
Derived from the reference map by orthology, which does not show that the pathway is active here.
Only part of this genome's gene assignments is listed here.
Class: Genetic Information Processing > Information processing in viruses

Genes:
* ppiA (ACF2G4_12755): peptidyl-prolyl cis-trans isomerase A (cyclophilin A) [K03767; EC 5.2.1.8]
